MapMan bin: Protein biosynthesis > organelle machinery > plastidial ribosome > large ribosomal subunit proteome > component psRPL20
Species: Triticum dicoccoides
Database: MapMan bin assignment (PLAZA 5.0)
Identifier: 17.7.2.1.18
Parent bin: Protein biosynthesis > organelle machinery > plastidial ribosome > large ribosomal subunit proteome

Genes assigned to this bin (4):
- TRIDC2AG008330
- TRIDC3BG079190
- TRIDC4AG025890
- TRIDC5AG002220
